Carbohydrate metabolism > oligosaccharide metabolism > galactinol-sucrose galactosyltransferase
Cucumis sativus L., MapMan bin assignment (PLAZA 5.0)

Identifier: 3.4.5
Parent bin: Carbohydrate metabolism > oligosaccharide metabolism

Genes assigned to this bin (2):
- CsaV3_4G033560
- CsaV3_1G026710
